One subsystem of EMBL GEMs Gordonia amarae NBRC 15530, a genome-scale metabolic model of Gordonia amarae NBRC 15530: 5 reactions and 4 genes.
The model file names no subsystems; reactions are grouped by the subsystem or pathway that their identifiers have in BiGG, VMH, KEGG or MetaCyc, so a group may be only a fragment of its pathway.

- H2O + 2-Methylprop-2-enoyl-CoA => (S)-3-Hydroxyisobutyryl-CoA in the cytosol. 3-hydroxyacyl-CoA dehydratase (3-hydroxyisobutyryl-CoA) (mitochondria) (EC 4.2.1.17), no gene assigned.
- H2O + Trans-2-Methylbut-2-enoyl-CoA <=> (S)-3-Hydroxy-2-methylbutyryl-CoA in the cytosol. 2 Methylprop 2 enoyl CoA  2 Methylbut 2 enoyl CoA (EC 4.2.1.17), encoded by WP_005189487.1 or WP_005192510.1.
- Nicotinamide adenine dinucleotide + (S)-3-Hydroxy-2-methylbutyryl-CoA <=> H+ + Nicotinamide adenine dinucleotide - reduced + 2-Methyl-3-acetoacetyl-CoA in the cytosol. 3 hydroxyacyl CoA dehydrogenase  2 Methylacetoacetyl CoA (EC 1.1.1.35), no gene assigned.
- Coenzyme A + 2-Methyl-3-acetoacetyl-CoA => Acetyl-CoA + Propanoyl-CoA in the cytosol. 2-Methylacetyl-CoA thiolase (EC 2.3.1.9), encoded by WP_005186075.1 or WP_040516216.1.
- (S)-3-Methyl-2-oxopentanoate + Coenzyme A + Nicotinamide adenine dinucleotide => CO2 + Nicotinamide adenine dinucleotide - reduced + 2-Methylbutanoyl-CoA in the cytosol. 2-oxoisovalerate dehydrogenase (acylating; 3-methyl-2-oxopentanoate) (EC 1.2.1.25), no gene assigned.

Subsystem: Valine, leucine and isoleucine degradation